A KEGG organism pathway
Organism: Acinetobacter radioresistens (Prokaryotes > Bacteria > other Gammaproteobacteria > Acinetobacter)
Projected from a reference pathway through KEGG orthologs, so not all of it need apply to this organism.
Only part of this genome's gene assignments is listed here.

## Genes
  DOM24_14350: peptidylprolyl isomerase A [K03767; EC 5.2.1.8]

This pathway is Viral life cycle - HIV-1 - Acinetobacter radioresistens.
KEGG pathway arj03250
Class: Genetic Information Processing > Information processing in viruses
